A KEGG organism pathway
Organism: Kribbella soli (Prokaryotes > Bacteria > Actinomycetota > Kribbella)
Genes are placed on KEGG's reference pathway by orthology. The organism may not use every step.

Reaction sequence 1
1. 5-Phospho-alpha-D-ribose 1-diphosphate <=> 1-(5-Phospho-D-ribosyl)-ATP. 1-(5-Phospho-D-ribosyl)-ATP + Diphosphate <=> ATP + 5-Phospho-alpha-D-ribose 1-diphosphate (R01071, EC 2.4.2.17). Catalysed by ATP phosphoribosyltransferase: hisG (OG809_00295).
2. 1-(5-Phospho-D-ribosyl)-ATP => Phosphoribosyl-AMP. 1-(5-Phospho-D-ribosyl)-ATP + H2O <=> Phosphoribosyl-AMP + Diphosphate (R04035, EC 3.6.1.31). Catalysed by phosphoribosyl-ATP pyrophosphohydrolase: OG809_00300.
3. Phosphoribosyl-AMP => 5-(5-Phospho-D-ribosylaminoformimino)-1-(5-phosphoribosyl)-imidazole-4-carboxamide. Phosphoribosyl-AMP + H2O <=> 5-(5-Phospho-D-ribosylaminoformimino)-1-(5-phosphoribosyl)-imidazole-4-carboxamide (R04037, EC 3.5.4.19). Catalysed by phosphoribosyl-AMP cyclohydrolase: hisI (OG809_28350).
4. 5-(5-Phospho-D-ribosylaminoformimino)-1-(5-phosphoribosyl)-imidazole-4-carboxamide <=> N-(5'-Phospho-D-1'-ribulosylformimino)-5-amino-1-(5''-phospho-D-ribosyl)-4-imidazolecarboxamide (R04640, EC 5.3.1.16). Catalysed by phosphoribosyl isomerase A: priA (OG809_28210).
5. N-(5'-Phospho-D-1'-ribulosylformimino)-5-amino-1-(5''-phospho-D-ribosyl)-4-imidazolecarboxamide => D-erythro-1-(Imidazol-4-yl)glycerol 3-phosphate. N-(5'-Phospho-D-1'-ribulosylformimino)-5-amino-1-(5''-phospho-D-ribosyl)-4-imidazolecarboxamide + L-Glutamine <=> D-erythro-1-(Imidazol-4-yl)glycerol 3-phosphate + 1-(5'-Phosphoribosyl)-5-amino-4-imidazolecarboxamide + L-Glutamate (R04558, EC 4.3.2.10). Catalysed by imidazole glycerol-phosphate synthase subunit HisF: hisF (OG809_28250); imidazole glycerol-phosphate synthase subunit HisH: hisH (OG809_27670).
6. D-erythro-1-(Imidazol-4-yl)glycerol 3-phosphate => 3-(Imidazol-4-yl)-2-oxopropyl phosphate. D-erythro-1-(Imidazol-4-yl)glycerol 3-phosphate <=> 3-(Imidazol-4-yl)-2-oxopropyl phosphate + H2O (R03457, EC 4.2.1.19). Catalysed by imidazoleglycerol-phosphate dehydratase: hisB (OG809_27665).
7. 3-(Imidazol-4-yl)-2-oxopropyl phosphate <=> L-Histidinol phosphate. L-Histidinol phosphate + 2-Oxoglutarate <=> 3-(Imidazol-4-yl)-2-oxopropyl phosphate + L-Glutamate (R03243, EC 2.6.1.9). Catalysed by histidinol-phosphate aminotransferase: OG809_27660, hisC (OG809_10260), cobC (OG809_12715).
8. L-Histidinol phosphate => L-Histidinol. L-Histidinol phosphate + H2O <=> L-Histidinol + Orthophosphate (R03013, EC 3.1.3.15). Catalysed by histidinol-phosphatase: hisN (OG809_00940).
9. L-Histidinol => L-Histidinal. L-Histidinol + NAD+ <=> L-Histidinal + NADH + H+ (R03012, EC 1.1.1.23). Catalysed by histidinol dehydrogenase: hisD (OG809_27655).
10. L-Histidinal => L-Histidine. L-Histidinal + H2O + NAD+ <=> L-Histidine + NADH + H+ (R01163, EC 1.1.1.23). Catalysed by histidinol dehydrogenase: hisD.

Reaction sequence 2 (genes listed for only part of it)
1. L-Histidine => Urocanate. L-Histidine <=> Urocanate + Ammonia (R01168, EC 4.3.1.3). Catalysed by histidine ammonia-lyase: hutH (OG809_09680), OG809_09700.
2. Urocanate => 4-Imidazolone-5-propanoate. 4-Imidazolone-5-propanoate <=> Urocanate + H2O (R02914, EC 4.2.1.49). Catalysed by urocanate hydratase: OG809_09675.
3. 4-Imidazolone-5-propanoate => N-Formimino-L-glutamate. 4-Imidazolone-5-propanoate + H2O <=> N-Formimino-L-glutamate (R02288, EC 3.5.2.7). Catalysed by imidazolonepropionase: hutI (OG809_09640).
4. N-Formimino-L-glutamate => N-Formyl-L-glutamate. Reaction R02286. No gene is listed for this step.
5. N-Formyl-L-glutamate => L-Glutamate. Reaction R00525. No gene is listed for this step.

Reaction sequence 3 (genes listed for only part of it)
1. L-Glutamate + L-Cysteine => gamma-L-Glutamyl-L-cysteine. ATP + L-Glutamate + L-Cysteine <=> ADP + Orthophosphate + gamma-L-Glutamyl-L-cysteine (R00894, EC 6.3.2.2). Catalysed by glutamate---cysteine ligase: OG809_00525, OG809_19075.
2. New starting compound: L-Histidine => Hercynine. L-Histidine + 3 S-Adenosyl-L-methionine + H+ <=> Hercynine + 3 S-Adenosyl-L-homocysteine (R01169, EC 2.1.1.44). Catalysed by L-histidine Nalpha-methyltransferase: egtD (OG809_00510).
3. gamma-L-Glutamyl-L-cysteine + Hercynine => gamma-L-Glutamyl-S-(hercyn-2-yl)-L-cysteine S-oxide. Hercynine + gamma-L-Glutamyl-L-cysteine + Oxygen <=> gamma-L-Glutamyl-S-(hercyn-2-yl)-L-cysteine S-oxide + H2O (R11013, EC 1.14.99.50). Catalysed by gamma-glutamyl hercynylcysteine S-oxide synthase: egtB (OG809_00520).
4. gamma-L-Glutamyl-S-(hercyn-2-yl)-L-cysteine S-oxide => S-(Hercyn-2-yl)-L-cysteine S-oxide. gamma-L-Glutamyl-S-(hercyn-2-yl)-L-cysteine S-oxide + H2O <=> S-(Hercyn-2-yl)-L-cysteine S-oxide + L-Glutamate (R11021, EC 3.5.1.118). Catalysed by gamma-glutamyl hercynylcysteine S-oxide hydrolase: egtC (OG809_00515).
5. S-(Hercyn-2-yl)-L-cysteine S-oxide => Ergothioneine. Reaction R11023. No gene is listed for this step.

Further reactions
- Imidazole-4-acetaldehyde => Imidazole-4-acetate. Imidazole-4-acetaldehyde + NAD+ + H2O <=> Imidazole-4-acetate + NADH + H+ (R04065, EC 1.2.1.3). Catalysed by aldehyde dehydrogenase (NAD+): OG809_18490.

Compounds on the reference map, across all species
L-Glutamate; 2-Oxoglutarate; L-Aspartate; 5-Phospho-alpha-D-ribose 1-diphosphate; L-Histidine; Carnosine; Histamine; N-Formimino-L-glutamate; Urocanate; L-Histidinol; N-Formyl-L-aspartate; N-Formyl-L-glutamate; L-Histidinol phosphate; N(pi)-Methyl-L-histidine; beta-Alanyl-N(pi)-methyl-L-histidine; 3-(Imidazol-4-yl)-2-oxopropyl phosphate; L-Histidinal; 1-(5-Phospho-D-ribosyl)-ATP; Phosphoribosyl-AMP; Imidazole-4-acetate; Imidazol-5-yl-pyruvate; N-Formimino-L-aspartate; 4-Imidazolone-5-propanoate; 1-(5-Phosphoribosyl)imidazole-4-acetate; D-erythro-1-(Imidazol-4-yl)glycerol 3-phosphate; 1-(5'-Phosphoribosyl)-5-amino-4-imidazolecarboxamide; 5-(5-Phospho-D-ribosylaminoformimino)-1-(5-phosphoribosyl)-imidazole-4-carboxamide; N-(5'-Phospho-D-1'-ribulosylformimino)-5-amino-1-(5''-phospho-D-ribosyl)-4-imidazolecarboxamide; N-Methylhistamine; Imidazole-4-acetaldehyde; (1-Ribosylimidazole)-4-acetate; 4-Imidazolone-5-acetate; 4-(beta-Acetylaminoethyl)imidazole; Hydantoin-5-propionate; Imidazole lactate; Ergothioneine; Thiourocanic acid; 4-Oxoglutaramate; Hercynine; Methylimidazole acetaldehyde; Methylimidazoleacetic acid; N-Carbamyl-L-glutamate; Isoglutamine; Formylisoglutamine; Dihydrourocanate; S-(Hercyn-2-yl)-L-cysteine S-oxide; gamma-L-Glutamyl-S-(hercyn-2-yl)-L-cysteine S-oxide

Name of this pathway: Histidine metabolism - Kribbella soli
KEGG pathway ksl00340
Class: Metabolism > Amino acid metabolism

Modules complete in this genome
- Histidine biosynthesis, PRPP => histidine (M00026)

Related pathways
- Pentose phosphate pathway; Purine metabolism; Alanine, aspartate and glutamate metabolism
